Steroid biosynthesis in Prunella himalayana

Class: Lipid metabolism. Proteins placed by automatic annotation (unreviewed entries).

Other members. Genes: Cyp17a1 (PRUHIM_R10892, A0A7K5QP15)
